Coenzyme metabolism > iron-sulfur cluster assembly machineries > mitochondrial ISC system > assembly phase > adrenodoxin component
Galdieria sulphuraria, MapMan bin assignment (Mercator4 X4, Ensembl Plants 39)

Identifier: 7.11.2.1.5
Parent bin: Coenzyme metabolism > iron-sulfur cluster assembly machineries > mitochondrial ISC system > assembly phase

Genes assigned to this bin (1):
- Gasu_44570 (adrenodoxin-like ferredoxin 1)
